FoF1-type ATP synthase in Candidatus Portiera aleyrodidarum BT-QVLC

Genome GCF_000298385.1 (Gammaproteobacteria); 7 of 12 orthologous groups present.

- AtpA, FoF1-type ATP synthase, alpha subunit (COG0056; EC 7.1.2.2): PAQ_RS00160 (WP_014894949.1, 510 aa)
  ATP + H2O + 4 H(+)(in) = ADP + phosphate + 5 H(+)(out)
- AtpD, FoF1-type ATP synthase, beta subunit (COG0055; EC 7.1.2.2): PAQ_RS00170 (WP_014894951.1, 456 aa)
  ATP + H2O + 4 H(+)(in) = ADP + phosphate + 5 H(+)(out)
- AtpG, FoF1-type ATP synthase, gamma subunit (COG0224; EC 7.1.2.2): PAQ_RS00165 (WP_014894950.1, 288 aa)
  ATP + H2O + 4 H(+)(in) = ADP + phosphate + 5 H(+)(out)
- AtpC, FoF1-type ATP synthase, epsilon subunit (COG0355; EC 7.1.2.2): PAQ_RS00175 (WP_014894952.1, 142 aa)
  ATP + H2O + 4 H(+)(in) = ADP + phosphate + 5 H(+)(out)
- AtpB, FoF1-type ATP synthase, membrane subunit a (COG0356; EC 7.1.2.2): PAQ_RS00140 (WP_014894945.1, 274 aa)
  ATP + H2O + 4 H(+)(in) = ADP + phosphate + 5 H(+)(out)
- AtpF, FoF1-type ATP synthase, membrane subunit b or b' (COG0711; EC 7.1.2.2): PAQ_RS00150 (WP_014894947.1, 156 aa)
  ATP + H2O + 4 H(+)(in) = ADP + phosphate + 5 H(+)(out)
- AtpE, FoF1-type ATP synthase, membrane subunit c/Archaeal/vacuolar-type H+-ATPase, subunit K (COG0636; EC 7.1.2.2): PAQ_RS00145 (WP_014894946.1, 74 aa)
  ATP + H2O + 4 H(+)(in) = ADP + phosphate + 5 H(+)(out)
Not found in this genome: AtpH (COG0712), AtpI (COG3312), AtpZ (COG5336), Atp1 (COG5756), AtpR (COG5757)
